# Cationic antimicrobial peptide (CAMP) resistance - Bombilactobacillus bombi
KEGG pathway lbm01503
Organism: Bombilactobacillus bombi (Prokaryotes > Bacteria > Bacilli > Bombilactobacillus)
Derived from the reference map by orthology, which does not show that the pathway is active here.
Only part of this genome's gene assignments is listed here.
Class: Human Diseases > Drug resistance: antimicrobial

Cationic antimicrobial peptides (CAMPs) play an important role in host defense against microbial infection and are key components of the innate immune response. These are found among all classes of life ranging from prokaryotes to humans. In addition to the natural peptides, thousands of synthetic variants have been produced. CAMPs weaken the integrity of the bacterial inner and outer membranes and subsequently kill bacterial cells. On the other hand, bacteria have developed a number of mechanisms against CAMPs. These resistance mechanisms include decreased affinity to CAMPs by substitution of anionic cell surface constituents with cationic molecules; biosynthesis and crosslinking of cell envelope components; external trapping mechanisms that bind or neutralize the CAMPs by direct secretion of proteins, or the release of CAMPs binding molecules from the host cell surface; membrane efflux pumps; and production of peptidases.

## Interactions and regulation (reference wiring, genes placed by orthology)
dltD binds dltB.
dltC binds D-Alanine.

## Genes
DS830_02610: N-acetylmuramoyl-L-alanine amidase [K01448; EC 3.5.1.28]
dltA (DS830_01235): D-alanine--poly(phosphoribitol) ligase subunit 1 [K03367; EC 6.1.1.13]
dltB (DS830_01240): membrane protein involved in D-alanine export [K03739]
dltD (DS830_01250): D-alanine transfer protein [K03740]
DS830_07295: PDZ domain-containing protein [K04771; EC 3.4.21.107]
dltC (DS830_01245): D-alanine--poly(phosphoribitol) ligase subunit DltC [K14188; EC 6.1.1.13]
